# Monobactam biosynthesis - Streptomyces cyclosori cg36
KEGG pathway aliq00261
Organism: Streptomyces cyclosori cg36
Genes are placed on KEGG's reference pathway by orthology. The organism may not use every step.
Only part of this genome's gene assignments is listed here.
Class: Metabolism > Biosynthesis of other secondary metabolites

[Reactions]
  Sulfate => Adenylyl sulfate. ATP + Sulfate <=> Diphosphate + Adenylyl sulfate (R00529, EC 2.7.7.4). Catalysed by sulfate adenylyltransferase subunit 2: cysD (AB5J87_36160).
  (2S,4S)-4-Hydroxy-2,3,4,5-tetrahydrodipicolinate => 2,3,4,5-Tetrahydrodipicolinate. 2,3,4,5-Tetrahydrodipicolinate + NAD+ + H2O <=> (2S,4S)-4-Hydroxy-2,3,4,5-tetrahydrodipicolinate + NADH + H+ (R04198, EC 1.17.1.8). Catalysed by 4-hydroxy-tetrahydrodipicolinate reductase: dapB (AB5J87_09540).
  (2S,4S)-4-Hydroxy-2,3,4,5-tetrahydrodipicolinate => 2,3,4,5-Tetrahydrodipicolinate. 2,3,4,5-Tetrahydrodipicolinate + NADP+ + H2O <=> (2S,4S)-4-Hydroxy-2,3,4,5-tetrahydrodipicolinate + NADPH + H+ (R04199, EC 1.17.1.8). Catalysed by 4-hydroxy-tetrahydrodipicolinate reductase: dapB.
